# Protein homeostasis > autophagy > phagophore expansion > ATG12-ATG5-ATG16 conjugation system > ubiquitin-fold protein (ATG12)

Organism: Tripterygium wilfordii
Source: MapMan bin assignment (PLAZA 5.0)

Genes assigned to this bin (2):
- TWI75G1673
- TWI79G1574

Identifier: 19.3.3.3.1
Parent bin: Protein homeostasis > autophagy > phagophore expansion > ATG12-ATG5-ATG16 conjugation system
